FMN biosynthesis in Phytopseudomonas flavescens

Class: Cofactor biosynthesis. Proteins placed by automatic annotation (unreviewed entries).

Sub-pathway: FMN from riboflavin (ATP route)
Step 1 of 1: riboflavin kinase (EC 2.7.1.26); FAD synthase (EC 2.7.7.2). Genes: FHR27_003356 (A0A7Y9XQR1)
  riboflavin + ATP = FMN + ADP + H(+) [RHEA:14357]
  FMN + ATP + H(+) = FAD + diphosphate [RHEA:17237]
